NAD(+) biosynthesis in Enterococcus hirae ATCC 9790

Class: Cofactor biosynthesis. Proteins placed by automatic annotation (unreviewed entries).

Sub-pathway: nicotinate D-ribonucleotide from nicotinate
Step 1 of 1: nicotinate phosphoribosyltransferase (EC 6.3.4.21). Genes: EHR_02205 (I6SA40)
  5-phospho-alpha-D-ribose 1-diphosphate + nicotinate + ATP + H2O = nicotinate beta-D-ribonucleotide + ADP + phosphate + diphosphate [RHEA:36163]

Sub-pathway: deamido-NAD(+) from nicotinate D-ribonucleotide
Step 1 of 1: nicotinate-nucleotide adenylyltransferase (EC 2.7.7.18). Genes: nadD (EHR_14125, I6T1H2)
  nicotinate beta-D-ribonucleotide + ATP + H(+) = deamido-NAD(+) + diphosphate [RHEA:22860]

Sub-pathway: NAD(+) from deamido-NAD(+) (ammonia route)
Step 1 of 1: NAD(+) synthase (EC 6.3.1.5). Genes: nadE (EHR_02200, I6SVI9)
  deamido-NAD(+) + NH4(+) + ATP = AMP + diphosphate + NAD(+) + H(+) [RHEA:21188]
